Triacylglycerol biosynthesis in Setaria italica

Class: Glycerolipid metabolism. Proteins placed by automatic annotation (unreviewed entries).

Member: diacylglycerol O-acyltransferase (EC 2.3.1.20); long-chain-alcohol O-fatty-acyltransferase (EC 2.3.1.75). Genes: LOC101782308 (K3XGD6), LOC101762324 (K3XGR5), LOC101760923 (K3Z523), LOC101769445 (K3ZI69), SETIT_026502mg (K3ZIU9), LOC101764654 (K3ZSX1), LOC101772687 (K4A8M3)
  an acyl-CoA + a 1,2-diacyl-sn-glycerol = a triacyl-sn-glycerol + CoA [RHEA:10868]
  a long chain fatty alcohol + a fatty acyl-CoA = a long-chain alcohol wax ester + CoA [RHEA:38443]
Other members. Genes: LOC101778658 (K3XWJ0), LOC101759157 (K3Z5E4)
